XMP biosynthesis via de novo pathway in Bordetella genomosp. 12

Class: Purine metabolism. Proteins placed by automatic annotation (unreviewed entries).

Sub-pathway: XMP from IMP
Step 1 of 1: IMP dehydrogenase (EC 1.1.1.205). Genes: guaB (CAL22_11975, A0A261VLV5)
  IMP + NAD(+) + H2O = XMP + NADH + H(+) [RHEA:11708]
